Pathway: RNA polymerase - Lipotes vexillifer (Yangtze River dolphin)
KEGG pathway lve03020
Organism: Lipotes vexillifer (Yangtze River dolphin) (Eukaryotes > Animals > Mammals > Artiodactyla)
Derived from the reference map by orthology, which does not show that the pathway is active here.
Class: Genetic Information Processing > Transcription

[Genes]
* POLR1A (103074741): DNA-directed RNA polymerase I subunit RPA1 [K02999; EC 2.7.7.6]
* POLR1H (103088604): DNA-directed RNA polymerase I subunit RPA12 [K03000]
* POLR1B (103088216): DNA-directed RNA polymerase I subunit RPA2 isoform X1 [K03002; EC 2.7.7.6]
* POLR1F (103089696): DNA-directed RNA polymerase I subunit RPA43 [K03004]
* POLR1E (103071937): DNA-directed RNA polymerase I subunit RPA49 [K03005]
* POLR2A (103085062): DNA-directed RNA polymerase II subunit RPB1 [K03006; EC 2.7.7.6]
* POLR2L (103083434): DNA-directed RNA polymerases I, II, and III subunit RPABC5 [K03007]
* POLR2J (103087252): DNA-directed RNA polymerase II subunit RPB11 [K03008]
* POLR2B (103068533): DNA-directed RNA polymerase II subunit RPB2 [K03010; EC 2.7.7.6]
* POLR2C (103071258): DNA-directed RNA polymerase II subunit RPB3 [K03011]
* POLR2D (103081335): DNA-directed RNA polymerase II subunit RPB4 [K03012]
* POLR2E (103071766): DNA-directed RNA polymerases I, II, and III subunit RPABC1 [K03013]
* POLR2F (103069924): DNA-directed RNA polymerases I, II, and III subunit RPABC2 [K03014]
* POLR2G (103072419): DNA-directed RNA polymerase II subunit RPB7 [K03015]
* POLR2H (103088960): DNA-directed RNA polymerases I, II, and III subunit RPABC3 [K03016]
* POLR2I (103080198): DNA-directed RNA polymerase II subunit RPB9 [K03017]
* POLR3A (103084907): DNA-directed RNA polymerase III subunit RPC1 [K03018; EC 2.7.7.6]
* POLR3K (103089601): DNA-directed RNA polymerase III subunit RPC11 [K03019]
* POLR1D (103081571): DNA-directed RNA polymerases I and III subunit RPAC2 [K03020]
* POLR3B (103079360): DNA-directed RNA polymerase III subunit RPC2 isoform X1 [K03021; EC 2.7.7.6]
* POLR3H (103076363): DNA-directed RNA polymerase III subunit RPC8 [K03022]
* POLR3C (103069949): DNA-directed RNA polymerase III subunit RPC3 [K03023]
* POLR3G (103080181): DNA-directed RNA polymerase III subunit RPC7 [K03024]
* POLR3GL (103090154): DNA-directed RNA polymerase III subunit RPC7 [K03024]
* POLR3F (103073876): DNA-directed RNA polymerase III subunit RPC6 [K03025]
* POLR3D (103069155): DNA-directed RNA polymerase III subunit RPC4 [K03026]
* POLR1C (103087091): DNA-directed RNA polymerases I and III subunit RPAC1 [K03027]
* POLR3E (103085111): DNA-directed RNA polymerase III subunit RPC5 [K14721]
* POLR2M (103073594): DNA-directed RNA polymerase II subunit GRINL1A [K21987]
* CRCP (103090032): DNA-directed RNA polymerase III subunit RPC9 [K25304]
* POLR1G (103075458): DNA-directed RNA polymerase I subunit RPA34 [K25436]
